7,8-dihydroneopterin triphosphate biosynthesis in Marinobacter orientalis

Class: Cofactor biosynthesis. Proteins placed by automatic annotation (unreviewed entries).

Sub-pathway: 7,8-dihydroneopterin triphosphate from GTP
Step 1 of 1: GTP cyclohydrolase I (EC 3.5.4.16). Genes: folE (HIU99_03295, A0A7Y0NJI4)
  GTP + H2O = 7,8-dihydroneopterin 3'-triphosphate + formate + H(+) [RHEA:17473]
